# Degradation of flavonoids - Streptomyces gilvosporeus
KEGG pathway sgv00946
Organism: Streptomyces gilvosporeus (Prokaryotes > Bacteria > Actinomycetota > Streptomyces)
Projected from a reference pathway through KEGG orthologs, so not all of it need apply to this organism.
Class: Metabolism > Biosynthesis of other secondary metabolites

Reactions
  Daidzin => Daidzein. Daidzin + H2O <=> Daidzein + beta-D-Glucose (R13051, EC 3.2.1.21). Catalysed by beta-glucosidase: B1H19_14130; beta-glucosidase: B1H19_14640.
  Genistin => Genistein. Genistin + H2O <=> Genistein + beta-D-Glucose (R13052, EC 3.2.1.21). Catalysed by beta-glucosidase: B1H19_14130; beta-glucosidase: B1H19_14640.
  Isoquercitrin => Quercetin. Isoquercitrin + H2O <=> Quercetin + beta-D-Glucose (R13065, EC 3.2.1.21). Catalysed by beta-glucosidase: B1H19_14130; beta-glucosidase: B1H19_14640.
  Naringenin 7-O-beta-D-glucoside => Naringenin. Naringenin 7-O-beta-D-glucoside + H2O <=> Naringenin + beta-D-Glucose (R13081, EC 3.2.1.21). Catalysed by beta-glucosidase: B1H19_14130; beta-glucosidase: B1H19_14640.
